Organism: Blastocystis hominis. Proteins placed by automatic annotation (unreviewed entries).

Other members. Genes: GSBLH_T00000044001 (D8LUU6)

Pathway: S-adenosylmethioninamine biosynthesis (amine and polyamine biosynthesis) in Blastocystis hominis.
